A KEGG organism pathway
Organism: Citrus sinensis (Valencia orange) (Eukaryotes > Plants > Eudicots > Rue family)
Derived from the reference map by orthology, which does not show that the pathway is active here.

Reaction sequence 1
1) L-Aspartate => 4-Phospho-L-aspartate. ATP + L-Aspartate <=> ADP + 4-Phospho-L-aspartate (R00480, EC 2.7.2.4). Catalysed by aspartate kinase: 102620870; bifunctional aspartokinase / homoserine dehydrogenase 1: 102628536.
2) 4-Phospho-L-aspartate => L-Aspartate 4-semialdehyde. L-Aspartate 4-semialdehyde + Orthophosphate + NADP+ <=> 4-Phospho-L-aspartate + NADPH + H+ (R02291, EC 1.2.1.11). Catalysed by aspartate-semialdehyde dehydrogenase: 102608194.
3) L-Aspartate 4-semialdehyde => (2S,4S)-4-Hydroxy-2,3,4,5-tetrahydrodipicolinate. L-Aspartate 4-semialdehyde + Pyruvate <=> (2S,4S)-4-Hydroxy-2,3,4,5-tetrahydrodipicolinate + H2O (R10147, EC 4.3.3.7). Catalysed by 4-hydroxy-tetrahydrodipicolinate synthase: 102610554.
4) (2S,4S)-4-Hydroxy-2,3,4,5-tetrahydrodipicolinate => 2,3,4,5-Tetrahydrodipicolinate. 2,3,4,5-Tetrahydrodipicolinate + NAD+ + H2O <=> (2S,4S)-4-Hydroxy-2,3,4,5-tetrahydrodipicolinate + NADH + H+ (R04198, EC 1.17.1.8). Catalysed by 4-hydroxy-tetrahydrodipicolinate reductase: 102608984. Alternatively: 2,3,4,5-Tetrahydrodipicolinate + NADP+ + H2O <=> (2S,4S)-4-Hydroxy-2,3,4,5-tetrahydrodipicolinate + NADPH + H+ (R04199, EC 1.17.1.8). Catalysed by 4-hydroxy-tetrahydrodipicolinate reductase: 102608984.
5) 2,3,4,5-Tetrahydrodipicolinate <=> LL-2,6-Diaminoheptanedioate. LL-2,6-Diaminoheptanedioate + 2-Oxoglutarate <=> 2,3,4,5-Tetrahydrodipicolinate + L-Glutamate + H2O (R07613, EC 2.6.1.83). Catalysed by LL-diaminopimelate aminotransferase: 102619865, 102623766, 102624854.
6) LL-2,6-Diaminoheptanedioate <=> meso-2,6-Diaminoheptanedioate (R02735, EC 5.1.1.7). Catalysed by diaminopimelate epimerase: 102618536.
7) meso-2,6-Diaminoheptanedioate => L-Lysine. meso-2,6-Diaminoheptanedioate <=> L-Lysine + CO2 (R00451, EC 4.1.1.20). Catalysed by diaminopimelate decarboxylase: 102612099.

Further reactions
- L-Homoserine <=> L-Aspartate 4-semialdehyde. L-Homoserine + NAD+ <=> L-Aspartate 4-semialdehyde + NADH + H+ (R01773, EC 1.1.1.3). Catalysed by bifunctional aspartokinase / homoserine dehydrogenase 1: 102628536.
- L-Homoserine <=> L-Aspartate 4-semialdehyde. L-Homoserine + NADP+ <=> L-Aspartate 4-semialdehyde + NADPH + H+ (R01775, EC 1.1.1.3). Catalysed by bifunctional aspartokinase / homoserine dehydrogenase 1: 102628536.

Compounds on the reference map, across all species
Acetyl-CoA; 2-Oxoglutarate; L-Lysine; L-Aspartate; L-Homoserine; 2-Oxoadipate; L-Aspartate 4-semialdehyde; N6-(L-1,3-Dicarboxypropyl)-L-lysine; LL-2,6-Diaminoheptanedioate; meso-2,6-Diaminoheptanedioate; L-2-Aminoadipate; (R)-2-Hydroxybutane-1,2,4-tricarboxylate; 4-Phospho-L-aspartate; L-2-Amino-6-oxoheptanedioate; 2,3,4,5-Tetrahydrodipicolinate; (Z)-But-1-ene-1,2,4-tricarboxylate; L-2-Aminoadipate 6-semialdehyde; N6-Acetyl-LL-2,6-diaminoheptanedioate; N-Succinyl-LL-2,6-diaminoheptanedioate; N-Succinyl-2-L-amino-6-oxoheptanedioate; UDP-N-acetylmuramoyl-L-alanyl-gamma-D-glutamyl-meso-2,6-diaminopimelate; UDP-N-acetylmuramoyl-L-alanyl-D-glutamyl-6-carboxy-L-lysyl-D-alanyl-D-alanine; alpha-Aminoadipoyl-S-acyl enzyme; N-Acetyl-L-2-amino-6-oxopimelate; L-2-Aminoadipate adenylate; Homoisocitrate; L-Pyrrolysine; LysW-gamma-L-alpha-aminoadipate; LysW-gamma-L-alpha-aminoadipyl 6-phosphate; LysW-gamma-L-alpha-aminoadipate 6-semialdehyde; LysW-gamma-L-lysine; (2S,4S)-4-Hydroxy-2,3,4,5-tetrahydrodipicolinate; (2R,3R)-3-Methylornithine; (2R,3R)-3-Methylornithinyl-N6-lysine; (2R,3R)-3-Methylglutamyl-5-semialdehyde-N6-lysine

This pathway is Lysine biosynthesis - Citrus sinensis (Valencia orange).
KEGG pathway cit00300
Class: Metabolism > Amino acid metabolism

Modules complete in this genome
- Lysine biosynthesis, DAP aminotransferase pathway, aspartate => lysine (M00527)

Related pathways
- Glycolysis / Gluconeogenesis; Citrate cycle (TCA cycle); Alanine, aspartate and glutamate metabolism; Glycine, serine and threonine metabolism; Lysine degradation; Pyruvate metabolism; Tropane, piperidine and pyridine alkaloid biosynthesis
